DUMP biosynthesis in Mycobacterium paraseoulense

Class: Pyrimidine metabolism. Proteins placed by automatic annotation (unreviewed entries).

Sub-pathway: dUMP from dCTP
Step 1 of 1: dCTP deaminase (dUMP-forming) (EC 3.5.4.30). Genes: dcd (BST39_28425, A0A1X0I1T5)
  dCTP + 2 H2O = dUMP + NH4(+) + diphosphate [RHEA:19205]

Sub-pathway: dUMP from dCTP (dUTP route)
Step 2 of 2: dUTP diphosphatase (EC 3.6.1.23). Genes: dut (BST39_20360, A0A1X0I6E0)
  dUTP + H2O = dUMP + diphosphate + H(+) [RHEA:10248]
